Protein biosynthesis > translation elongation > eEF1 aminoacyl-tRNA binding factor activity > eEF1B eEF1A-GDP-recycling complex > component eEF1B-beta/-delta
Erigeron canadensis, MapMan bin assignment (PLAZA 5.0)

Identifier: 17.5.1.2.1
Parent bin: Protein biosynthesis > translation elongation > eEF1 aminoacyl-tRNA binding factor activity > eEF1B eEF1A-GDP-recycling complex

Genes assigned to this bin (4):
- ECA232G3111
- ECA233G3652
- ECA247G4010
- ECA248G0174
